Pentose phosphate pathway in Etheostoma spectabile

Class: Carbohydrate degradation. Proteins placed by automatic annotation (unreviewed entries).

Sub-pathway: D-ribulose 5-phosphate from D-glucose 6-phosphate (oxidative stage)
Step 1 of 3: glucose-6-phosphate dehydrogenase (NADP(+)) (EC 1.1.1.49); glucose-6-phosphate dehydrogenase [NAD(P)(+)] (EC 1.1.1.363). Genes: FQN60_002040 (A0A5J5DA93), FQN60_001767 (A0A5J5DB84)
  D-glucose 6-phosphate + NADP(+) = 6-phospho-D-glucono-1,5-lactone + NADPH + H(+) [RHEA:15841]

Not placed at a step:
Other members. Genes: FQN60_009472 (A0A5J5DIY2)
